Nucleotide excision repair - Mammaliicoccus lentus
KEGG pathway mlen03420
Organism: Mammaliicoccus lentus (Prokaryotes > Bacteria > Bacilli > Mammaliicoccus)
Genes are placed on KEGG's reference pathway by orthology. The organism may not use every step.
Class: Genetic Information Processing > Replication and repair

Nucleotide excision repair (NER) is a mechanism to recognize and repair bulky DNA damage caused by compounds, environmental carcinogens, and exposure to UV-light. In humans hereditary defects in the NER pathway are linked to at least three diseases: xeroderma pigmentosum (XP), Cockayne syndrome (CS), and trichothiodystrophy (TTD). The repair of damaged DNA involves at least 30 polypeptides within two different sub-pathways of NER known as transcription-coupled repair (TCR-NER) and global genome repair (GGR-NER). TCR refers to the expedited repair of lesions located in the actively transcribed strand of genes by RNA polymerase II (RNAP II). In GGR-NER the first step of damage recognition involves XPC-hHR23B complex together with XPE complex (in prokaryotes, uvrAB complex). The following steps of GGR-NER and TCR-NER are similar.

## Genes
- ligA (H3V22_04830): NAD-dependent DNA ligase LigA [K01972; EC 6.5.1.2]
- polA (H3V22_03500): DNA polymerase I [K02335; EC 2.7.7.7]
- pcrA (H3V22_04835): DNA helicase PcrA [K03657; EC 5.6.2.4]
- uvrA (H3V22_12445): excinuclease ABC subunit A [K03701]
- uvrB (H3V22_12440): excinuclease ABC subunit B [K03702]
- uvrC (H3V22_00185): excinuclease ABC subunit C [K03703]
- mfd (H3V22_09960): transcription-repair coupling factor [K03723; EC 5.6.2.4]
